betulinate biosynthesis

Organism: Oryza glaberrima
Source: OglaberrimaCyc enzyme list, placed on PMN pathways by enzyme name (computationally predicted pathway/genome database)

Identifier: PWY-7067
Pathway class: Triterpenoid Biosynthesis
Linked pathways: lupeol -> lupeol biosynthesis
Evidence in the reference record: computational

Summary (from the reference record of this pathway):
Betulinate is a hydroxyl pentacyclic triterpenoic acid that occurs naturally in many plants. As many other triterpenoids betulinate (betulinic acid) has been reported to exhibit a variety of pharmacological effects such as cytotoxic activity [PMID 18835348], activation of insulin secretion in pancreatic β-cells [PMID 14733500], anti-human immunodeficiency virus (HIV) activities [PMID 19520182] and antitumor activity [PMID 20075711] by inducing apoptosis in tumor cells [PMID 15802021]. The cyclization of 2,3-oxidosqualene to form lupeol in this pathway is catalyzed by a oxidosqualene cyclase (lupeol synthase) (see lupeol biosynthesis). A microsomal cytochrome P450-dependent oxidase (CYP716A12) catalyzes a series of oxidation reactions at C-28 of the lupeol backbone which results in the formation of betulinate through the intermediates betulin and probably betulinic aldehyde. The multifunctional lupeol 28-oxidase (CYP716A12) was not only able to carry out the three sequential oxidation steps from lupeol towards betulinate but was also found to catalyze the three-step-oxidation of both α-amyrin to form ursolate (acting as α-amyrin 28-oxidase, see ursolate biosynthesis) and β-amyrin to biosynthesize oleanolate (acting as β-amyrin 28-oxidase, see oleanolate biosynthesis) [PMID 22039103]. Besides the multifunctional Medicago lupeol 28-oxidase another cytochrome P450-dependent oxidase (CYP716A15) has been identified in Vitis vinifera through coexpression analysis and shown to catalyze the same series of oxidations on C-28 of the lupeol core structure to form betulinate [PMID 22039103]. Such multifunctional cytochrome P450's functionalizing substrate backbones with a series of oxidative steps have also been reported in the formation of another triterpenoid, i.e. glycyrrhetinate (see glycyrrhetinate biosynthesis) where β-amyrin 11-oxidase (CYP88D6) and 11-oxo-β-amyrin 30-oxidase (CYP72A154) have been shown to carry out a sequential two (on C-11) and three-step substrate oxidation (on C-30), respectively [PMID 18779566] [PMID 22128119].

Reactions in order:
1. lupeol + NADPH + dioxygen + H+ => betulin + NADP+ + H2O (EC 1.14.13; RXN-13497)
   enzyme: beta-amyrin 28-monooxygenase, encoded by ORGLA07G0135300
2. betulin + NADPH + H+ + dioxygen => betulinic aldehyde + NADP+ + 2 H2O (EC 1.14.19; RXN-13498)
   enzyme: beta-amyrin 28-monooxygenase, encoded by ORGLA07G0135300
3. betulinic aldehyde + NADPH + dioxygen => betulinate + NADP+ + H2O (EC 1.14.13; RXN-13499)
   enzyme: beta-amyrin 28-monooxygenase, encoded by ORGLA07G0135300

Genes (1): ORGLA07G0135300
